# Fatty acid biosynthesis - Shewanella dokdonensis
KEGG pathway sdk00061
Organism: Shewanella dokdonensis (Prokaryotes > Bacteria > other Gammaproteobacteria > Shewanella)
Derived from the reference map by orthology, which does not show that the pathway is active here.
Class: Metabolism > Lipid metabolism

Fatty acid biosynthesis, initiation (module M00082, partly present):
1) Acetyl-CoA <=> Malonyl-CoA. Reaction R00742. No gene is listed for this step.
2) Malonyl-CoA => Malonyl-[acyl-carrier protein]. Malonyl-CoA + Acyl-carrier protein <=> CoA + Malonyl-[acyl-carrier protein] (R01626, EC 2.3.1.39). Catalysed by [acyl-carrier-protein] S-malonyltransferase: fabD (KHX94_00615).
3) From the substrate of step 1: Acetyl-CoA => Acetyl-[acyl-carrier protein]. Reaction R01624. No gene is listed for this step.
4) Acetyl-[acyl-carrier protein] + Malonyl-[acyl-carrier protein] => Acetoacetyl-[acp]. Acetyl-[acyl-carrier protein] + Malonyl-[acyl-carrier protein] <=> Acetoacetyl-[acp] + CO2 + Acyl-carrier protein (R04355, EC 2.3.1.179, 2.3.1.41). Catalysed by 3-oxoacyl-[acyl-carrier-protein] synthase I: fabB (KHX94_01105); 3-oxoacyl-[acyl-carrier-protein] synthase II: fabF (KHX94_00600).
- Alternative to steps 3-4: Acetyl-CoA + Malonyl-[acyl-carrier protein] => Acetoacetyl-[acp]. Acetyl-CoA + Malonyl-[acyl-carrier protein] <=> Acetoacetyl-[acp] + CoA + CO2 (R10707, EC 2.3.1.180). Catalysed by 3-oxoacyl-[acyl-carrier-protein] synthase III: KHX94_00620.

Further reactions:
- Acetoacetyl-[acp] <=> (3R)-3-Hydroxybutanoyl-[acyl-carrier protein]. (3R)-3-Hydroxybutanoyl-[acyl-carrier protein] + NADP+ <=> Acetoacetyl-[acp] + NADPH + H+ (R04533, EC 1.1.1.100). Catalysed by 3-oxoacyl-[acyl-carrier protein] reductase: KHX94_10250, KHX94_16490.
- (3R)-3-Hydroxybutanoyl-[acyl-carrier protein] <=> But-2-enoyl-[acyl-carrier protein]. (3R)-3-Hydroxybutanoyl-[acyl-carrier protein] <=> But-2-enoyl-[acyl-carrier protein] + H2O (R04428, EC 4.2.1.59). Catalysed by 3-hydroxyacyl-[acyl-carrier-protein] dehydratase: fabZ (KHX94_15500).
- Butyryl-[acp] + Malonyl-[acyl-carrier protein] => 3-Oxohexanoyl-[acp]. Butyryl-[acp] + Malonyl-[acyl-carrier protein] <=> 3-Oxohexanoyl-[acp] + CO2 + Acyl-carrier protein (R04952, EC 2.3.1.179, 2.3.1.41). Catalysed by 3-oxoacyl-[acyl-carrier-protein] synthase I: fabB; 3-oxoacyl-[acyl-carrier-protein] synthase II: fabF.
- 3-Oxohexanoyl-[acp] <=> (3R)-3-Hydroxyhexanoyl-[acyl-carrier protein]. (3R)-3-Hydroxyhexanoyl-[acyl-carrier protein] + NADP+ <=> 3-Oxohexanoyl-[acp] + NADPH + H+ (R04953, EC 1.1.1.100). Catalysed by 3-oxoacyl-[acyl-carrier protein] reductase: KHX94_10250, KHX94_16490.
- (3R)-3-Hydroxyhexanoyl-[acyl-carrier protein] <=> trans-Hex-2-enoyl-[acp]. (3R)-3-Hydroxyhexanoyl-[acyl-carrier protein] <=> trans-Hex-2-enoyl-[acp] + H2O (R04954, EC 4.2.1.59). Catalysed by 3-hydroxyacyl-[acyl-carrier-protein] dehydratase: fabZ.
- Hexanoyl-[acp] + Malonyl-[acyl-carrier protein] => 3-Oxooctanoyl-[acp]. Hexanoyl-[acp] + Malonyl-[acyl-carrier protein] <=> 3-Oxooctanoyl-[acp] + CO2 + Acyl-carrier protein (R04957, EC 2.3.1.179, 2.3.1.41). Catalysed by 3-oxoacyl-[acyl-carrier-protein] synthase I: fabB; 3-oxoacyl-[acyl-carrier-protein] synthase II: fabF.
- 3-Oxooctanoyl-[acp] <=> (3R)-3-Hydroxyoctanoyl-[acyl-carrier protein]. (3R)-3-Hydroxyoctanoyl-[acyl-carrier protein] + NADP+ <=> 3-Oxooctanoyl-[acp] + NADPH + H+ (R04536, EC 1.1.1.100). Catalysed by 3-oxoacyl-[acyl-carrier protein] reductase: KHX94_10250, KHX94_16490.
- (3R)-3-Hydroxyoctanoyl-[acyl-carrier protein] <=> trans-Oct-2-enoyl-[acp]. (3R)-3-Hydroxyoctanoyl-[acyl-carrier protein] <=> trans-Oct-2-enoyl-[acp] + H2O (R04537, EC 4.2.1.59). Catalysed by 3-hydroxyacyl-[acyl-carrier-protein] dehydratase: fabZ.
- Octanoyl-[acp] + Malonyl-[acyl-carrier protein] => 3-Oxodecanoyl-[acp]. Octanoyl-[acp] + Malonyl-[acyl-carrier protein] <=> 3-Oxodecanoyl-[acp] + CO2 + Acyl-carrier protein (R04960, EC 2.3.1.179, 2.3.1.41). Catalysed by 3-oxoacyl-[acyl-carrier-protein] synthase I: fabB; 3-oxoacyl-[acyl-carrier-protein] synthase II: fabF.
- 3-Oxodecanoyl-[acp] <=> (3R)-3-Hydroxydecanoyl-[acyl-carrier protein]. (3R)-3-Hydroxydecanoyl-[acyl-carrier protein] + NADP+ <=> 3-Oxodecanoyl-[acp] + NADPH (R04534, EC 1.1.1.100). Catalysed by 3-oxoacyl-[acyl-carrier protein] reductase: KHX94_10250, KHX94_16490.
- (3R)-3-Hydroxydecanoyl-[acyl-carrier protein] <=> trans-Dec-2-enoyl-[acp]. (3R)-3-Hydroxydecanoyl-[acyl-carrier protein] <=> trans-Dec-2-enoyl-[acp] + H2O (R04535, EC 4.2.1.59). Catalysed by 3-hydroxyacyl-[acyl-carrier-protein] dehydratase: fabZ.
- Decanoyl-[acp] + Malonyl-[acyl-carrier protein] => 3-Oxododecanoyl-[acp]. Decanoyl-[acp] + Malonyl-[acyl-carrier protein] <=> 3-Oxododecanoyl-[acp] + CO2 + Acyl-carrier protein (R04963, EC 2.3.1.179, 2.3.1.41). Catalysed by 3-oxoacyl-[acyl-carrier-protein] synthase I: fabB; 3-oxoacyl-[acyl-carrier-protein] synthase II: fabF.
- 3-Oxododecanoyl-[acp] <=> (3R)-3-Hydroxydodecanoyl-[acyl-carrier protein]. (3R)-3-Hydroxydodecanoyl-[acyl-carrier protein] + NADP+ <=> 3-Oxododecanoyl-[acp] + NADPH + H+ (R04964, EC 1.1.1.100). Catalysed by 3-oxoacyl-[acyl-carrier protein] reductase: KHX94_10250, KHX94_16490.
- (3R)-3-Hydroxydodecanoyl-[acyl-carrier protein] <=> trans-Dodec-2-enoyl-[acp]. (3R)-3-Hydroxydodecanoyl-[acyl-carrier protein] <=> trans-Dodec-2-enoyl-[acp] + H2O (R04965, EC 4.2.1.59). Catalysed by 3-hydroxyacyl-[acyl-carrier-protein] dehydratase: fabZ.
- Dodecanoyl-[acyl-carrier protein] + Malonyl-[acyl-carrier protein] => 3-Oxotetradecanoyl-[acp]. Dodecanoyl-[acyl-carrier protein] + Malonyl-[acyl-carrier protein] <=> 3-Oxotetradecanoyl-[acp] + CO2 + Acyl-carrier protein (R04726, EC 2.3.1.179, 2.3.1.41). Catalysed by 3-oxoacyl-[acyl-carrier-protein] synthase I: fabB; 3-oxoacyl-[acyl-carrier-protein] synthase II: fabF.
- 3-Oxotetradecanoyl-[acp] <=> (3R)-3-Hydroxytetradecanoyl-[acyl-carrier protein]. (3R)-3-Hydroxytetradecanoyl-[acyl-carrier protein] + NADP+ <=> 3-Oxotetradecanoyl-[acp] + NADPH + H+ (R04566, EC 1.1.1.100). Catalysed by 3-oxoacyl-[acyl-carrier protein] reductase: KHX94_10250, KHX94_16490.
- (3R)-3-Hydroxytetradecanoyl-[acyl-carrier protein] <=> trans-Tetradec-2-enoyl-[acp]. (3R)-3-Hydroxytetradecanoyl-[acyl-carrier protein] <=> trans-Tetradec-2-enoyl-[acp] + H2O (R04568, EC 4.2.1.59). Catalysed by 3-hydroxyacyl-[acyl-carrier-protein] dehydratase: fabZ.
- Tetradecanoyl-[acp] + Malonyl-[acyl-carrier protein] => 3-Oxohexadecanoyl-[acp]. Tetradecanoyl-[acp] + Malonyl-[acyl-carrier protein] <=> 3-Oxohexadecanoyl-[acp] + CO2 + Acyl-carrier protein (R04968, EC 2.3.1.179, 2.3.1.41). Catalysed by 3-oxoacyl-[acyl-carrier-protein] synthase I: fabB; 3-oxoacyl-[acyl-carrier-protein] synthase II: fabF.
- 3-Oxohexadecanoyl-[acp] <=> (3R)-3-Hydroxypalmitoyl-[acyl-carrier protein]. (3R)-3-Hydroxypalmitoyl-[acyl-carrier protein] + NADP+ <=> 3-Oxohexadecanoyl-[acp] + NADPH + H+ (R04543, EC 1.1.1.100). Catalysed by 3-oxoacyl-[acyl-carrier protein] reductase: KHX94_10250, KHX94_16490.
- (3R)-3-Hydroxypalmitoyl-[acyl-carrier protein] <=> trans-Hexadec-2-enoyl-[acp]. (3R)-3-Hydroxypalmitoyl-[acyl-carrier protein] <=> trans-Hexadec-2-enoyl-[acp] + H2O (R04544, EC 4.2.1.59). Catalysed by 3-hydroxyacyl-[acyl-carrier-protein] dehydratase: fabZ.
- Hexadecanoic acid => Palmitoyl-CoA. ATP + Hexadecanoic acid + CoA <=> AMP + Palmitoyl-CoA + Diphosphate (R01280, EC 6.2.1.3). Catalysed by long-chain-fatty-acid---CoA ligase: KHX94_10155.
- Acyl-[acyl-carrier protein] + Malonyl-[acyl-carrier protein] => 3-Oxoacyl-[acyl-carrier protein]. Acyl-[acyl-carrier protein] + Malonyl-[acyl-carrier protein] <=> 3-Oxoacyl-[acyl-carrier protein] + CO2 + Acyl-carrier protein (R02768, EC 2.3.1.179, 2.3.1.41). Catalysed by 3-oxoacyl-[acyl-carrier-protein] synthase I: fabB; 3-oxoacyl-[acyl-carrier-protein] synthase II: fabF.
- 3-Oxoacyl-[acyl-carrier protein] <=> (3R)-3-Hydroxyacyl-[acyl-carrier protein]. (3R)-3-Hydroxyacyl-[acyl-carrier protein] + NADP+ <=> 3-Oxoacyl-[acyl-carrier protein] + NADPH + H+ (R02767, EC 1.1.1.100). Catalysed by 3-oxoacyl-[acyl-carrier protein] reductase: KHX94_10250, KHX94_16490.
- (3R)-3-Hydroxyacyl-[acyl-carrier protein] <=> trans-2,3-Dehydroacyl-[acyl-carrier protein]. (3R)-3-Hydroxyacyl-[acyl-carrier protein] <=> trans-2,3-Dehydroacyl-[acyl-carrier protein] + H2O (R10208, EC 4.2.1.59). Catalysed by 3-hydroxyacyl-[acyl-carrier-protein] dehydratase: fabZ.
- Hexadecanoyl-[acp] + Malonyl-[acyl-carrier protein] => 3-Oxostearoyl-[acp]. Hexadecanoyl-[acp] + Malonyl-[acyl-carrier protein] <=> 3-Oxostearoyl-[acp] + Acyl-carrier protein + CO2 (R07762, EC 2.3.1.179, 2.3.1.41). Catalysed by 3-oxoacyl-[acyl-carrier-protein] synthase I: fabB; 3-oxoacyl-[acyl-carrier-protein] synthase II: fabF.
- 3-Oxostearoyl-[acp] <=> (3R)-3-Hydroxyoctadecanoyl-[acyl-carrier protein]. 3-Oxostearoyl-[acp] + NADPH + H+ <=> (3R)-3-Hydroxyoctadecanoyl-[acyl-carrier protein] + NADP+ (R07763, EC 1.1.1.100). Catalysed by 3-oxoacyl-[acyl-carrier protein] reductase: KHX94_10250, KHX94_16490.
- (3R)-3-Hydroxyoctadecanoyl-[acyl-carrier protein] <=> (2E)-Octadecenoyl-[acp]. (3R)-3-Hydroxyoctadecanoyl-[acyl-carrier protein] <=> (2E)-Octadecenoyl-[acp] + H2O (R07764, EC 2.3.1.-, 4.2.1.-). Catalysed by 3-hydroxyacyl-[acyl-carrier-protein] dehydratase: fabZ.
- Long-chain fatty acid => Long-chain acyl-CoA. ATP + Long-chain fatty acid + CoA <=> AMP + Diphosphate + Long-chain acyl-CoA (R00390, EC 6.2.1.3). Catalysed by long-chain-fatty-acid---CoA ligase: KHX94_10155.

Other genes on the map:
- acpP (KHX94_00605): acyl carrier protein [K02078]
- KHX94_10185: acyl carrier protein [K02078]

Modules complete in this genome:
- beta-Oxidation, acyl-CoA synthesis (M00086)
